A KEGG organism pathway
Organism: Pelagerythrobacter marensis (Prokaryotes > Bacteria > Alphaproteobacteria > Pelagerythrobacter)
Projected from a reference pathway through KEGG orthologs, so not all of it need apply to this organism.

Reaction sequence 1 (genes listed for only part of it):
(1) Geranylgeranyl diphosphate => Prephytoene diphosphate. 2 Geranylgeranyl diphosphate <=> Diphosphate + Prephytoene diphosphate (R02065, EC 2.5.1.32). Catalysed by 15-cis-phytoene synthase: AM2010_978, AM2010_155.
(2) Prephytoene diphosphate => 15-cis-Phytoene. Prephytoene diphosphate <=> Diphosphate + 15-cis-Phytoene (R04218, EC 2.5.1.32). Catalysed by 15-cis-phytoene synthase: AM2010_978, AM2010_155.
(3) 15-cis-Phytoene => 15,9'-dicis-Phytofluene. Reaction R09653. No gene is listed for this step.
(4) 15,9'-dicis-Phytofluene => 9,15,9'-tricis-zeta-Carotene. Reaction R09654. No gene is listed for this step.
(5) 9,15,9'-tricis-zeta-Carotene => 9,9'-dicis-zeta-Carotene. Reaction R09655. No gene is listed for this step.
(6) 9,9'-dicis-zeta-Carotene => 7,9,9'-tricis-Neurosporene. Reaction R09656. No gene is listed for this step.
(7) 7,9,9'-tricis-Neurosporene => 7,9,7',9'-tetracis-Lycopene. Reaction R09658. No gene is listed for this step.
(8) 7,9,7',9'-tetracis-Lycopene => Lycopene. Reaction R07512. No gene is listed for this step.
(9) From the product of step 2: 15-cis-Phytoene => all-trans-Phytofluene. 15-cis-Phytoene + Acceptor <=> all-trans-Phytofluene + Reduced acceptor (R09692, EC 1.3.99.28, 1.3.99.29, 1.3.99.31). Catalysed by phytoene desaturase: AM2010_158.
(10) all-trans-Phytofluene => all-trans-zeta-Carotene. all-trans-Phytofluene + Acceptor <=> all-trans-zeta-Carotene + Reduced acceptor (R04787, EC 1.3.99.28, 1.3.99.29, 1.3.99.31). Catalysed by phytoene desaturase: AM2010_158.
(11) all-trans-zeta-Carotene => all-trans-Neurosporene. all-trans-zeta-Carotene + Reduced acceptor + Oxygen <=> all-trans-Neurosporene + 2 H2O + Acceptor (R04798, EC 1.3.99.26, 1.3.99.28, 1.3.99.31). Catalysed by phytoene desaturase: AM2010_158.
(12) all-trans-Neurosporene => Lycopene. all-trans-Neurosporene + Reduced acceptor + Oxygen <=> Lycopene + Acceptor + 2 H2O (R04800, EC 1.3.99.26, 1.3.99.31). Catalysed by phytoene desaturase: AM2010_158.

Reaction sequence 2:
(1) Lycopene <=> gamma-Carotene (R05341, EC 5.5.1.19). Catalysed by lycopene beta-cyclase: AM2010_159.
(2) gamma-Carotene <=> beta-Carotene (R03824, EC 5.5.1.19). Catalysed by lycopene beta-cyclase: AM2010_159.
(3) beta-Carotene => beta-Cryptoxanthin. beta-Carotene + 2 Reduced ferredoxin + H+ + Oxygen <=> beta-Cryptoxanthin + 2 Oxidized ferredoxin + H2O (R07558, EC 1.14.15.24). Catalysed by beta-carotene 3-hydroxylase: AM2010_1583.
(4) beta-Cryptoxanthin => Zeaxanthin. beta-Cryptoxanthin + 2 Reduced ferredoxin + H+ + Oxygen <=> Zeaxanthin + 2 Oxidized ferredoxin + H2O (R07559, EC 1.14.15.24). Catalysed by beta-carotene 3-hydroxylase: AM2010_1583.

Reaction sequence 3 (genes listed for only part of it):
(1) Lycopene => delta-Carotene. Reaction R06963. No gene is listed for this step.
(2) delta-Carotene <=> alpha-Carotene (R06962, EC 5.5.1.19). Catalysed by lycopene beta-cyclase: AM2010_159.
(3) alpha-Carotene => Zeinoxanthin. alpha-Carotene + 2 Reduced ferredoxin + H+ + Oxygen <=> Zeinoxanthin + 2 Oxidized ferredoxin + H2O (R07530, EC 1.14.15.24). Catalysed by beta-carotene 3-hydroxylase: AM2010_1583.
(4) Zeinoxanthin => Lutein. Reaction R07531. No gene is listed for this step.

Further reactions:
* Canthaxanthin => Phoenicoxanthin. Canthaxanthin + 2 Reduced ferredoxin + H+ + Oxygen <=> Phoenicoxanthin + 2 Oxidized ferredoxin + H2O (R07568, EC 1.14.15.24). Catalysed by beta-carotene 3-hydroxylase: AM2010_1583.
* Phoenicoxanthin => Astaxanthin. Phoenicoxanthin + 2 Reduced ferredoxin + H+ + Oxygen <=> Astaxanthin + 2 Oxidized ferredoxin + H2O (R07572, EC 1.14.15.24). Catalysed by beta-carotene 3-hydroxylase: AM2010_1583.
* Prephytoene diphosphate => 15-cis-Phytoene. Prephytoene diphosphate <=> all-trans-Phytoene + Diphosphate (R07270, EC 2.5.1.32). Catalysed by 15-cis-phytoene synthase: AM2010_978, AM2010_155.
* all-trans-Neurosporene <=> beta-Zeacarotene (R04801, EC 5.5.1.19). Catalysed by lycopene beta-cyclase: AM2010_159.
* beta-Zeacarotene <=> 7,8-Dihydro-beta-carotene (R07856, EC 5.5.1.19). Catalysed by lycopene beta-cyclase: AM2010_159.
* alpha-Cryptoxanthin => Lutein. alpha-Cryptoxanthin + 2 Reduced ferredoxin + H+ + Oxygen <=> Lutein + 2 Oxidized ferredoxin + H2O (R07851, EC 1.14.15.24). Catalysed by beta-carotene 3-hydroxylase: AM2010_1583.
* Echinenone => 3'-Hydroxyechinenone. Echinenone + 2 Reduced ferredoxin + H+ + Oxygen <=> 3'-Hydroxyechinenone + 2 Oxidized ferredoxin + H2O (R07561, EC 1.14.15.24). Catalysed by beta-carotene 3-hydroxylase: AM2010_1583.
* 3'-Hydroxyechinenone => Adonixanthin. 3'-Hydroxyechinenone + 2 Reduced ferredoxin + H+ + Oxygen <=> Adonixanthin + 2 Oxidized ferredoxin + H2O (R07569, EC 1.14.15.24). Catalysed by beta-carotene 3-hydroxylase: AM2010_1583.
* Echinenone => 3-Hydroxyechinenone. Echinenone + 2 Reduced ferredoxin + H+ + Oxygen <=> 3-Hydroxyechinenone + 2 Oxidized ferredoxin + H2O (R07562, EC 1.14.15.24). Catalysed by beta-carotene 3-hydroxylase: AM2010_1583.
* 3-Hydroxyechinenone => Adonixanthin. 3-Hydroxyechinenone + 2 Reduced ferredoxin + H+ + Oxygen <=> Adonixanthin + 2 Oxidized ferredoxin + H2O (R07570, EC 1.14.15.24). Catalysed by beta-carotene 3-hydroxylase: AM2010_1583.

The pathway described above: Carotenoid biosynthesis - Pelagerythrobacter marensis
KEGG pathway amx00906
Class: Metabolism > Metabolism of terpenoids and polyketides

Modules complete in this genome:
* Lycopene biosynthesis, geranylgeranyl-PP => lycopene (M00097)
* Zeaxanthin biosynthesis, lycopene => beta-carotene => zeaxanthin (M01045)
